Mureine biosynthesis in Caminicella sporogenes HV-G

Genome GCF_030166575.1 (Clostridia); 11 of 11 orthologous groups present.

- MurA, UDP-N-acetylglucosamine enolpyruvyl transferase (COG0766; EC 2.5.1.7): QNI18_RS05740 (WP_072966774.1, 417 aa), QNI18_RS10885 (WP_284552542.1, 417 aa)
  phosphoenolpyruvate + UDP-N-acetyl-alpha-D-glucosamine = UDP-N-acetyl-3-O-(1-carboxyvinyl)-alpha-D-glucosamine + phosphate
- MurB, UDP-N-acetylmuramate dehydrogenase (COG0812; 1.3.1.98): QNI18_RS00990 (WP_284552921.1, 304 aa)
  UDP-N-acetyl-alpha-D-muramate + NADP(+) = UDP-N-acetyl-3-O-(1-carboxyvinyl)-alpha-D-glucosamine + NADPH + H(+)
- MurC, UDP-N-acetylmuramate-alanine ligase (COG0773; EC 6.3.2.8): QNI18_RS03465 (WP_284553237.1, 460 aa)
  UDP-N-acetyl-alpha-D-muramate + L-alanine + ATP = UDP-N-acetyl-alpha-D-muramoyl-L-alanine + ADP + phosphate + H(+)
- MurD, UDP-N-acetylmuramoylalanine-D-glutamate ligase (COG0771; EC 6.3.2.9): QNI18_RS10895 (WP_284552544.1, 453 aa)
  UDP-N-acetyl-alpha-D-muramoyl-L-alanine + D-glutamate + ATP = UDP-N-acetyl-alpha-D-muramoyl-L-alanyl-D-glutamate + ADP + phosphate + H(+)
- MurE, UDP-N-acetylmuramyl tripeptide synthase (COG0769; EC 6.3.2.13): QNI18_RS10910 (WP_284552546.1, 491 aa)
  UDP-N-acetyl-alpha-D-muramoyl-L-alanyl-D-glutamate + meso-2,6-diaminopimelate + ATP = UDP-N-acetyl-alpha-D-muramoyl-L-alanyl-gamma-D-glutamyl-meso-2,6-diaminopimelate + ADP + phosphate + H(+)
- MurF, UDP-N-acetylmuramyl pentapeptide synthase (COG0770; EC 6.3.2.10): QNI18_RS10905 (WP_284552545.1, 461 aa)
  UDP-N-acetyl-alpha-D-muramoyl-L-alanyl-gamma-D-glutamyl-L-lysine + D-alanyl-D-alanine + ATP = UDP-N-acetyl-alpha-D-muramoyl-L-alanyl-gamma-D-glutamyl-L-lysyl-D-alanyl-D-alanine + ADP + phosphate + H(+)
- Rfe, UDP-N-acetylmuramyl pentapeptide phosphotransferase/UDP-N-acetylglucosamine-1-phosphate transferase (COG0472; EC 2.7.8.13): QNI18_RS05670 (WP_094756768.1, 344 aa), QNI18_RS09835 (WP_284552405.1, 267 aa), QNI18_RS10900 (WP_072965344.1, 321 aa)
  UDP-N-acetyl-alpha-D-muramoyl-L-alanyl-gamma-D-glutamyl-L-lysyl-D-alanyl-D-alanine + di-trans,octa-cis-undecaprenyl phosphate = Mur2Ac(oyl-L-Ala-gamma-D-Glu-L-Lys-D-Ala-D-Ala)-di-trans,octa-cis-undecaprenyl diphosphate + UMP
- MurG, UDP-N-acetylglucosamine:LPS N-acetylglucosamine transferase (COG0707; EC 2.4.1.227): QNI18_RS00710 (WP_284552875.1, 382 aa), QNI18_RS04355 (WP_284553373.1, 356 aa), QNI18_RS11470 (WP_284552615.1, 378 aa)
  Mur2Ac(oyl-L-Ala-gamma-D-Glu-L-Lys-D-Ala-D-Ala)-di-trans,octa-cis-undecaprenyl diphosphate + UDP-N-acetyl-alpha-D-glucosamine = beta-D-GlcNAc-(1->4)-Mur2Ac(oyl-L-Ala-gamma-D-Glu-L-Lys-D-Ala-D-Ala)-di-trans,octa-cis-undecaprenyl diphosphate + UDP + H(+)
- MurI, Glutamate racemase (COG0796; EC 5.1.1.3): QNI18_RS04655 (WP_284553411.1, 269 aa)
  L-glutamate = D-glutamate
- DdlA, D-alanine-D-alanine ligase (COG1181; EC 6.3.2.4): QNI18_RS03545 (WP_284553251.1, 332 aa), QNI18_RS05430 (WP_284553488.1, 367 aa)
  2 D-alanine + ATP = D-alanyl-D-alanine + ADP + phosphate + H(+)
- Alr, Alanine racemase (COG0787; EC 5.1.1.1): QNI18_RS01410 (WP_284552986.1, 389 aa)
  L-alanine = D-alanine
